Lipoprotein biosynthesis (diacylglyceryl transfer) in Sphingomonas paeninsulae

Class: Protein modification. Proteins placed by automatic annotation (unreviewed entries).

Member: phosphatidylglycerol--prolipoprotein diacylglyceryl transferase (EC 2.5.1.145). Genes: lgt (D3Y57_09625, A0A494TK28)
  L-cysteinyl-[prolipoprotein] + a 1,2-diacyl-sn-glycero-3-phospho-(1'-sn-glycerol) = an S-1,2-diacyl-sn-glyceryl-L-cysteinyl-[prolipoprotein] + sn-glycerol 1-phosphate + H(+) [RHEA:56712]
